A KEGG organism pathway
Organism: Methylocystis hydrogenophila (Prokaryotes > Bacteria > Alphaproteobacteria > Methylocystis)
Derived from the reference map by orthology, which does not show that the pathway is active here.

Reactions
  5-Carboxy-2-pentenoyl-CoA => (3S)-3-Hydroxyadipyl-CoA. 5-Carboxy-2-pentenoyl-CoA + H2O <=> (3S)-3-Hydroxyadipyl-CoA (R06942, EC 4.2.1.17). Catalysed by enoyl-CoA hydratase: BN69_3665; 3-hydroxyacyl-CoA dehydrogenase / enoyl-CoA hydratase / 3-hydroxybutyryl-CoA epimerase: BN69_3356.
  (3S)-3-Hydroxyadipyl-CoA => 3-Oxoadipyl-CoA. (3S)-3-Hydroxyadipyl-CoA + NAD+ <=> 3-Oxoadipyl-CoA + NADH + H+ (R06941, EC 1.1.1.35). Catalysed by 3-hydroxyacyl-CoA dehydrogenase / enoyl-CoA hydratase / 3-hydroxybutyryl-CoA epimerase: BN69_3356.

This pathway is Caprolactam degradation - Methylocystis hydrogenophila.
KEGG pathway msc00930
Class: Metabolism > Xenobiotics biodegradation and metabolism
